Pathway: Penicillin and cephalosporin biosynthesis - Chloroflexus aggregans
KEGG pathway cag00311
Organism: Chloroflexus aggregans (Prokaryotes > Bacteria > Chloroflexota > Chloroflexus)
The steps and any description are KEGG's general ones. This genome's genes are matched to them by orthology.
Class: Metabolism > Biosynthesis of other secondary metabolites

Reactions
* Isopenicillin N <=> Penicillin N (R04147, EC 5.1.1.17). Catalysed by isopenicillin-N epimerase: Cagg_2502.
